5-phospho-alpha-D-ribose 1-diphosphate biosynthesis in Caballeronia temeraria

Class: Metabolic intermediate biosynthesis. Proteins placed by automatic annotation (unreviewed entries).

Sub-pathway: 5-phospho-alpha-D-ribose 1-diphosphate from D-ribose 5-phosphate (route I)
Step 1 of 1: ribose-phosphate diphosphokinase (EC 2.7.6.1). Genes: prs (AWB76_00956, A0A157ZP00)
  D-ribose 5-phosphate + ATP = 5-phospho-alpha-D-ribose 1-diphosphate + AMP + H(+) [RHEA:15609]

Sub-pathway: 5-phospho-alpha-D-ribose 1-diphosphate from D-ribose 5-phosphate (route II)
Step 3 of 3: ribose 1,5-bisphosphate phosphokinase (EC 2.7.4.23). Genes: phnN (AWB76_06360, A0A158D2X6)
  alpha-D-ribose 1,5-bisphosphate + ATP = 5-phospho-alpha-D-ribose 1-diphosphate + ADP [RHEA:20109]
